Peptidoglycan biosynthesis in Gardnerella greenwoodii

Class: Cell wall biogenesis. Proteins placed by automatic annotation (unreviewed entries).

Member: D-alanine--D-alanine ligase (EC 6.3.2.4). Genes: ddl (CJ216_00065, A0A2N6RWS9)
  2 D-alanine + ATP = D-alanyl-D-alanine + ADP + phosphate + H(+) [RHEA:11224]
Member: UDP-N-acetylmuramate dehydrogenase (EC 1.3.1.98). Genes: murB (CJ216_04280, A0A2N6RYV3)
  UDP-N-acetyl-alpha-D-muramate + NADP(+) = UDP-N-acetyl-3-O-(1-carboxyvinyl)-alpha-D-glucosamine + NADPH + H(+) [RHEA:12248]
Member: glutamate racemase (EC 5.1.1.3). Genes: murI (CJ216_03430, A0A2N6RYE5)
  L-glutamate = D-glutamate [RHEA:12813]
Member: UDP-N-acetylmuramoyl-L-alanine--D-glutamate ligase (EC 6.3.2.9). Genes: murD (CJ216_00575, A0A2N6RX03)
  UDP-N-acetyl-alpha-D-muramoyl-L-alanine + D-glutamate + ATP = UDP-N-acetyl-alpha-D-muramoyl-L-alanyl-D-glutamate + ADP + phosphate + H(+) [RHEA:16429]
Member: UDP-N-acetylglucosamine 1-carboxyvinyltransferase (EC 2.5.1.7). Genes: murA (CJ216_04495, A0A2N6RZP7)
  phosphoenolpyruvate + UDP-N-acetyl-alpha-D-glucosamine = UDP-N-acetyl-3-O-(1-carboxyvinyl)-alpha-D-glucosamine + phosphate [RHEA:18681]
Member: UDP-N-acetylmuramate--L-alanine ligase (EC 6.3.2.8). Genes: murC (CJ216_00590, A0A2N6RX13)
  UDP-N-acetyl-alpha-D-muramate + L-alanine + ATP = UDP-N-acetyl-alpha-D-muramoyl-L-alanine + ADP + phosphate + H(+) [RHEA:23372]
Member: UDP-N-acetylmuramoyl-tripeptide--D-alanyl-D-alanine ligase (EC 6.3.2.10). Genes: murF (CJ216_00565, A0A2N6RWZ9)
  D-alanyl-D-alanine + UDP-N-acetyl-alpha-D-muramoyl-L-alanyl-gamma-D-glutamyl-meso-2,6-diaminopimelate + ATP = UDP-N-acetyl-alpha-D-muramoyl-L-alanyl-gamma-D-glutamyl-meso-2,6-diaminopimeloyl-D-alanyl-D-alanine + ADP + phosphate + H(+) [RHEA:28374]
Member: phospho-N-acetylmuramoyl-pentapeptide-transferase (EC 2.7.8.13). Genes: mraY (CJ216_00570, A0A2N6RX04)
  UDP-N-acetyl-alpha-D-muramoyl-L-alanyl-gamma-D-glutamyl-meso-2,6-diaminopimeloyl-D-alanyl-D-alanine + di-trans,octa-cis-undecaprenyl phosphate = di-trans,octa-cis-undecaprenyl diphospho-N-acetyl-alpha-D-muramoyl-L-alanyl-D-glutamyl-meso-2,6-diaminopimeloyl-D-alanyl-D-alanine + UMP [RHEA:28386]
Member: undecaprenyldiphospho-muramoylpentapeptide beta-N-acetylglucosaminyltransferase (EC 2.4.1.227). Genes: murG (CJ216_00585, A0A2N6RX17)
  di-trans,octa-cis-undecaprenyl diphospho-N-acetyl-alpha-D-muramoyl-L-alanyl-D-glutamyl-meso-2,6-diaminopimeloyl-D-alanyl-D-alanine + UDP-N-acetyl-alpha-D-glucosamine = di-trans,octa-cis-undecaprenyl diphospho-[N-acetyl-alpha-D-glucosaminyl-(1->4)]-N-acetyl-alpha-D-muramoyl-L-alanyl-D-glutamyl-meso-2,6-diaminopimeloyl-D-alanyl-D-alanine + UDP + H(+) [RHEA:31227]
Member: lipid II isoglutaminyl synthase (glutamine-hydrolyzing) (EC 6.3.5.13); glutaminase (EC 3.5.1.2). Genes: gatD (CJ216_05160, A0A2N6RZ99)
  beta-D-GlcNAc-(1->4)-Mur2Ac(oyl-L-Ala-gamma-D-Glu-L-Lys-D-Ala-D-Ala)-di-trans,octa-cis-undecaprenyl diphosphate + L-glutamine + ATP + H2O = beta-D-GlcNAc-(1->4)-Mur2Ac(oyl-L-Ala-D-isoglutaminyl-L-Lys-D-Ala-D-Ala)-di-trans,octa-cis-undecaprenyl diphosphate + L-glutamate + ADP + phosphate + H(+) [RHEA:57928]
  L-glutamine + H2O = L-glutamate + NH4(+) [RHEA:15889]
Member: lipid II isoglutaminyl synthase (glutamine-hydrolyzing) (EC 6.3.5.13). Genes: murT (CJ216_05165, A0A2N6RZB3)
  beta-D-GlcNAc-(1->4)-Mur2Ac(oyl-L-Ala-gamma-D-Glu-L-Lys-D-Ala-D-Ala)-di-trans,octa-cis-undecaprenyl diphosphate + L-glutamine + ATP + H2O = beta-D-GlcNAc-(1->4)-Mur2Ac(oyl-L-Ala-D-isoglutaminyl-L-Lys-D-Ala-D-Ala)-di-trans,octa-cis-undecaprenyl diphosphate + L-glutamate + ADP + phosphate + H(+) [RHEA:57928]
  beta-D-GlcNAc-(1->4)-Mur2Ac(oyl-L-Ala-gamma-D-Glu-L-Lys-D-Ala-D-Ala)-di-trans,octa-cis-undecaprenyl diphosphate + ATP = beta-D-GlcNAc-(1->4)-Mur2Ac(oyl-L-Ala-gamma-D-O-P-Glu-L-Lys-D-Ala-D-Ala)-di-trans,octa-cis-undecaprenyl diphosphate + ADP [RHEA:59488]
  beta-D-GlcNAc-(1->4)-Mur2Ac(oyl-L-Ala-gamma-D-O-P-Glu-L-Lys-D-Ala-D-Ala)-di-trans,octa-cis-undecaprenyl diphosphate + NH4(+) = beta-D-GlcNAc-(1->4)-Mur2Ac(oyl-L-Ala-D-isoglutaminyl-L-Lys-D-Ala-D-Ala)-di-trans,octa-cis-undecaprenyl diphosphate + phosphate + H(+) [RHEA:57932]
Other members. Genes: CJ216_02580 (A0A2N6RY54), CJ216_03960 (A0A2N6RYS1)
